IMP biosynthesis via de novo pathway in Clostridium chauvoei JF4335

Class: Purine metabolism. Proteins placed by automatic annotation (unreviewed entries).

Sub-pathway: IMP from 5-formamido-1-(5-phospho-D-ribosyl)imidazole-4-carboxamide
Step 1 of 1: IMP cyclohydrolase (EC 3.5.4.10); phosphoribosylaminoimidazolecarboxamide formyltransferase (EC 2.1.2.3). Genes: purH (CCH01_10350, S6EQA0)
  IMP + H2O = 5-formamido-1-(5-phospho-D-ribosyl)imidazole-4-carboxamide [RHEA:18445]
  (6R)-10-formyltetrahydrofolate + 5-amino-1-(5-phospho-beta-D-ribosyl)imidazole-4-carboxamide = 5-formamido-1-(5-phospho-D-ribosyl)imidazole-4-carboxamide + (6S)-5,6,7,8-tetrahydrofolate [RHEA:22192]

Sub-pathway: N(1)-(5-phospho-D-ribosyl)glycinamide from 5-phospho-alpha-D-ribose 1-diphosphate
Step 1 of 2: amidophosphoribosyltransferase (EC 2.4.2.14). Genes: purF (CCH01_10320, S6EJL0)
  5-phospho-beta-D-ribosylamine + L-glutamate + diphosphate = 5-phospho-alpha-D-ribose 1-diphosphate + L-glutamine + H2O [RHEA:14905]
Step 2 of 2: phosphoribosylamine--glycine ligase (EC 6.3.4.13). Genes: purD (CCH01_10360, S6EYQ0)
  5-phospho-beta-D-ribosylamine + glycine + ATP = N(1)-(5-phospho-beta-D-ribosyl)glycinamide + ADP + phosphate + H(+) [RHEA:17453]

Sub-pathway: N(2)-formyl-N(1)-(5-phospho-D-ribosyl)glycinamide from N(1)-(5-phospho-D-ribosyl)glycinamide (10-formyl THF route)
Step 1 of 1: phosphoribosylglycinamide formyltransferase 1 (EC 2.1.2.2). Genes: purN (CCH01_10340, A0A1U6J7V5)
  N(1)-(5-phospho-beta-D-ribosyl)glycinamide + (6R)-10-formyltetrahydrofolate = N(2)-formyl-N(1)-(5-phospho-beta-D-ribosyl)glycinamide + (6S)-5,6,7,8-tetrahydrofolate + H(+) [RHEA:15053]

Sub-pathway: 5-amino-1-(5-phospho-D-ribosyl)imidazole from N(2)-formyl-N(1)-(5-phospho-D-ribosyl)glycinamide
Step 2 of 2: phosphoribosylformylglycinamidine cyclo-ligase (EC 6.3.3.1). Genes: purM (CCH01_10330, S6F8Q2)
  2-formamido-N(1)-(5-O-phospho-beta-D-ribosyl)acetamidine + ATP = 5-amino-1-(5-phospho-beta-D-ribosyl)imidazole + ADP + phosphate + H(+) [RHEA:23032]

Sub-pathway: 5-amino-1-(5-phospho-D-ribosyl)imidazole-4-carboxylate from 5-amino-1-(5-phospho-D-ribosyl)imidazole (N5-CAIR route)
Step 2 of 2: 5-(carboxyamino)imidazole ribonucleotide mutase (EC 5.4.99.18). Genes: purE (CCH01_10300, S6EQ92)
  5-carboxyamino-1-(5-phospho-D-ribosyl)imidazole + H(+) = 5-amino-1-(5-phospho-D-ribosyl)imidazole-4-carboxylate [RHEA:13193]

Sub-pathway: 5-amino-1-(5-phospho-D-ribosyl)imidazole-4-carboxamide from 5-amino-1-(5-phospho-D-ribosyl)imidazole-4-carboxylate
Step 1 of 2: phosphoribosylaminoimidazolesuccinocarboxamide synthase (EC 6.3.2.6). Genes: purC (CCH01_10310, S6EYP5)
  5-amino-1-(5-phospho-D-ribosyl)imidazole-4-carboxylate + L-aspartate + ATP = (2S)-2-[5-amino-1-(5-phospho-beta-D-ribosyl)imidazole-4-carboxamido]succinate + ADP + phosphate + 2 H(+) [RHEA:22628]
Step 2 of 2: adenylosuccinate lyase (EC 4.3.2.2). Genes: CCH01_12680 (A0A1U6JB92)
  (2S)-2-[5-amino-1-(5-phospho-beta-D-ribosyl)imidazole-4-carboxamido]succinate = 5-amino-1-(5-phospho-beta-D-ribosyl)imidazole-4-carboxamide + fumarate [RHEA:23920]
  N(6)-(1,2-dicarboxyethyl)-AMP = fumarate + AMP [RHEA:16853]
